Protein modification > phosphorylation > protein kinase (NAK)
Panicum hallii, MapMan bin assignment (PLAZA 5.0)

Identifier: 18.4.13
Parent bin: Protein modification > phosphorylation

Genes assigned to this bin (4):
- Pahal.1G287700
- Pahal.2G201800
- Pahal.2G247500
- Pahal.2G247700
